Pathway: Nicotinate and nicotinamide metabolism - Wujia chipingensis
KEGG pathway wcp00760
Organism: Wujia chipingensis (Prokaryotes > Bacteria > Clostridia > Wujia)
Genes are placed on KEGG's reference pathway by orthology. The organism may not use every step.
Class: Metabolism > Metabolism of cofactors and vitamins

## NAD biosynthesis, aspartate => quinolinate => NAD (module M00115, complete in this genome)
1. L-Aspartate => Iminoaspartate. L-Aspartate + Oxygen <=> Iminoaspartate + Hydrogen peroxide (R00481, EC 1.4.3.16). Catalysed by L-aspartate oxidase: H9Q76_06960.
2. Iminoaspartate => Quinolinate. Quinolinate + 2 H2O + Orthophosphate <=> Iminoaspartate + Glycerone phosphate (R04292, EC 2.5.1.72). Catalysed by quinolinate synthase: nadA (H9Q76_03000).
3. Quinolinate => Nicotinate D-ribonucleotide. Nicotinate D-ribonucleotide + Diphosphate + CO2 <=> Quinolinate + 5-Phospho-alpha-D-ribose 1-diphosphate (R03348, EC 2.4.2.19). Catalysed by nicotinate-nucleotide pyrophosphorylase (carboxylating): nadC (H9Q76_06955).
4. Nicotinate D-ribonucleotide <=> Deamino-NAD+. ATP + Nicotinate D-ribonucleotide <=> Diphosphate + Deamino-NAD+ (R03005, EC 2.7.7.18). Catalysed by nicotinate-nucleotide adenylyltransferase: nadD (H9Q76_06505).
5. Deamino-NAD+ => NAD+. ATP + Deamino-NAD+ + L-Glutamine + H2O <=> AMP + Diphosphate + NAD+ + L-Glutamate (R00257, EC 6.3.5.1). Catalysed by NAD+ synthase (glutamine-hydrolysing): H9Q76_06810.

## Further reactions
  Nicotinate D-ribonucleotide <=> Nicotinate. Nicotinate D-ribonucleotide + Diphosphate + ADP + Orthophosphate <=> Nicotinate + 5-Phospho-alpha-D-ribose 1-diphosphate + ATP + H2O + H+ (R01724, EC 6.3.4.21). Catalysed by nicotinate phosphoribosyltransferase: H9Q76_04345.
  Nicotinate D-ribonucleoside <=> Nicotinate. Nicotinate D-ribonucleoside + Orthophosphate <=> Nicotinate + alpha-D-Ribose 1-phosphate + H+ (R02295, EC 2.4.2.1). Catalysed by purine-nucleoside phosphorylase: H9Q76_06355.
  Nicotinamide D-ribonucleotide <=> NAD+. ATP + Nicotinamide D-ribonucleotide <=> Diphosphate + NAD+ (R00137, EC 2.7.7.18). Catalysed by nicotinate-nucleotide adenylyltransferase: nadD.
  NAD+ => NADP+. ATP + NAD+ <=> ADP + NADP+ (R00104, EC 2.7.1.23). Catalysed by NAD+ kinase: H9Q76_04555.
  NAD+ => Nicotinamide. NAD+ + Histone N6-acetyl-L-lysine + H2O <=> Nicotinamide + Histone-L-lysine + O-Acetyl-ADP-ribose + H+ (R10633, EC 2.3.1.286). Catalysed by NAD-dependent protein deacetylase/lipoamidase: H9Q76_02935.
  NAD+ => Nicotinamide. NAD+ + Protein N6-acetyl-L-lysine + H2O <=> Nicotinamide + Protein lysine + O-Acetyl-ADP-ribose + H+ (R10634, EC 2.3.1.286). Catalysed by NAD-dependent protein deacetylase/lipoamidase: H9Q76_02935.
  Nicotinamide-beta-riboside <=> Nicotinamide. Nicotinamide-beta-riboside + Orthophosphate <=> Nicotinamide + alpha-D-Ribose 1-phosphate (R02294, EC 2.4.2.1). Catalysed by purine-nucleoside phosphorylase: H9Q76_06355.

## Modules complete in this genome
  NAD biosynthesis, aspartate => quinolinate => NAD (M00115)
